MapMan bin: Cell wall organisation > hemicellulose > xyloglucan > modification and degradation > xyloglucan O-acetyltransferase (AXY9)
Species: Olea europaea
Database: MapMan bin assignment (PLAZA 5.0)
Identifier: 21.2.1.2.1
Parent bin: Cell wall organisation > hemicellulose > xyloglucan > modification and degradation

Genes assigned to this bin (3):
- Oeu012525.1
- Oeu039702.1
- Oeu045801.1
